A KEGG organism pathway
Organism: Novosphingobium resinovorum (Prokaryotes > Bacteria > Alphaproteobacteria > Novosphingobium)
Genes are placed on KEGG's reference pathway by orthology. The organism may not use every step.

Reaction sequence 1 (genes listed for only part of it)
(1) Tetrahydrofolate <=> 5,10-Methylenetetrahydrofolate. 5,10-Methylenetetrahydrofolate + Glycine + H2O <=> Tetrahydrofolate + L-Serine (R00945, EC 2.1.2.1). Catalysed by glycine hydroxymethyltransferase: glyA (BES08_03480).
(2) 5,10-Methylenetetrahydrofolate <=> 5,10-Methenyltetrahydrofolate. 5,10-Methylenetetrahydrofolate + NADP+ <=> 5,10-Methenyltetrahydrofolate + NADPH (R01220, EC 1.5.1.5). Catalysed by methylenetetrahydrofolate dehydrogenase (NADP+) / methenyltetrahydrofolate cyclohydrolase: BES08_17350.
(3) 5,10-Methenyltetrahydrofolate <=> 10-Formyltetrahydrofolate. 5,10-Methenyltetrahydrofolate + H2O <=> 10-Formyltetrahydrofolate + H+ (R01655, EC 3.5.4.9). Catalysed by methylenetetrahydrofolate dehydrogenase (NADP+) / methenyltetrahydrofolate cyclohydrolase: BES08_17350.
(4) 10-Formyltetrahydrofolate <=> Tetrahydrofolate. Reaction R00943. No gene is listed for this step.

Further reactions
* 5-Methyltetrahydrofolate <=> Tetrahydrofolate. 5-Methyltetrahydrofolate + L-Homocysteine <=> Tetrahydrofolate + L-Methionine (R00946, EC 2.1.1.13). Catalysed by 5-methyltetrahydrofolate--homocysteine methyltransferase: BES08_11260, BES08_11270.
* Tetrahydrofolate <=> 5,10-Methylenetetrahydrofolate. [Protein]-S8-aminomethyldihydrolipoyllysine + Tetrahydrofolate <=> Dihydrolipoylprotein + 5,10-Methylenetetrahydrofolate + Ammonia (R04125, EC 2.1.2.10). Catalysed by glycine cleavage system T protein (aminomethyltransferase): BES08_04440.
* 5,10-Methylenetetrahydrofolate <=> Dihydrofolate. dUMP + 5,10-Methylenetetrahydrofolate <=> Dihydrofolate + dTMP (R02101, EC 2.1.1.45). Catalysed by thymidylate synthase: BES08_02585, BES08_07100.
* Dihydrofolate <=> Tetrahydrofolate. Tetrahydrofolate + NAD+ <=> Dihydrofolate + NADH + H+ (R00936, EC 1.5.1.3). Catalysed by dihydrofolate reductase: BES08_13440.
* Dihydrofolate <=> Tetrahydrofolate. Tetrahydrofolate + NADP+ <=> Dihydrofolate + NADPH + H+ (R00939, EC 1.5.1.3). Catalysed by dihydrofolate reductase: BES08_13440.
* 5,10-Methylenetetrahydrofolate => 5-Methyltetrahydrofolate. 5-Methyltetrahydrofolate + NAD+ <=> 5,10-Methylenetetrahydrofolate + NADH + H+ (R07168, EC 1.5.1.54). Catalysed by methylenetetrahydrofolate reductase (NADH): BES08_11255.
* 5,10-Methenyltetrahydrofolate => Folinic acid. Folinic acid <=> 5,10-Methenyltetrahydrofolate + H2O (R02300, EC 2.1.2.10). Catalysed by glycine cleavage system T protein (aminomethyltransferase): BES08_04440.
* Folinic acid => 5,10-Methenyltetrahydrofolate. ATP + Folinic acid + H+ <=> ADP + Orthophosphate + 5,10-Methenyltetrahydrofolate (R02301, EC 6.3.3.2). Catalysed by 5-formyltetrahydrofolate cyclo-ligase: BES08_02630.
* 5,10-Methenyltetrahydrofolate => Tetrahydrofolate. 5'-Phosphoribosylglycinamide + 5,10-Methenyltetrahydrofolate + H2O <=> 5'-Phosphoribosyl-N-formylglycinamide + Tetrahydrofolate (R04326, EC 2.1.2.2). Catalysed by phosphoribosylglycinamide formyltransferase 1: BES08_05510.
* 10-Formyltetrahydrofolate => Tetrahydrofolate. 10-Formyltetrahydrofolate + H2O <=> Formate + Tetrahydrofolate (R00944, EC 3.5.1.10). Catalysed by formyltetrahydrofolate deformylase: BES08_16890.
* 10-Formyltetrahydrofolate => Tetrahydrofolate. L-Methionyl-tRNA + 10-Formyltetrahydrofolate <=> Tetrahydrofolate + N-Formylmethionyl-tRNA (R03940, EC 2.1.2.9). Catalysed by methionyl-tRNA formyltransferase: BES08_04655.
* 10-Formyltetrahydrofolate <=> Tetrahydrofolate. 10-Formyltetrahydrofolate + 5'-Phosphoribosylglycinamide <=> Tetrahydrofolate + 5'-Phosphoribosyl-N-formylglycinamide (R04325, EC 2.1.2.2). Catalysed by phosphoribosylglycinamide formyltransferase 1: BES08_05510.
* 10-Formyltetrahydrofolate <=> Tetrahydrofolate. 10-Formyltetrahydrofolate + 1-(5'-Phosphoribosyl)-5-amino-4-imidazolecarboxamide <=> Tetrahydrofolate + 1-(5'-Phosphoribosyl)-5-formamido-4-imidazolecarboxamide (R04560, EC 2.1.2.3). Catalysed by phosphoribosylaminoimidazolecarboxamide formyltransferase / IMP cyclohydrolase: BES08_12685.
* Folate => Tetrahydrofolate. Tetrahydrofolate + 2 NAD+ <=> Folate + 2 NADH + 2 H+ (R00937, EC 1.5.1.3). Catalysed by dihydrofolate reductase: BES08_13440.
* Folate => Tetrahydrofolate. Tetrahydrofolate + 2 NADP+ <=> Folate + 2 NADPH + 2 H+ (R00940, EC 1.5.1.3). Catalysed by dihydrofolate reductase: BES08_13440.
* Folate <=> Dihydrofolate. Dihydrofolate + NAD+ <=> Folate + NADH + H+ (R02235, EC 1.5.1.3). Catalysed by dihydrofolate reductase: BES08_13440.
* Folate <=> Dihydrofolate. Dihydrofolate + NADP+ <=> Folate + NADPH + H+ (R02236, EC 1.5.1.3). Catalysed by dihydrofolate reductase: BES08_13440.

This pathway is One carbon pool by folate - Novosphingobium resinovorum.
KEGG pathway nre00670
Class: Metabolism > Metabolism of cofactors and vitamins

Modules complete in this genome
* Glycine cleavage system (M00621)
